Clusters of the STRING functional association network
Organism: Streptomyces tsukubensis

Mixed, incl. Protein of unknown function DUF2993, and Cytochrome P450: B1H18_06790, OON78913.1, B1H18_24190, OON74039.1, OON73865.1, OON72953.1, OON72018.1
Mixed, incl. Nucleoside monophosphate catabolic process: OON72446.1, OON72447.1, OON72448.1, OON72449.1, OON72450.1
Glycosyl transferase family 2, and NodB homology domain: OON82442.1, OON82443.1, OON82341.1, OON82342.1, OON82343.1
Mixed, incl. Alpha/beta hydrolase, and Nucleotidyltransferase domain: OON82657.1, OON77990.1, OON76663.1, OON76664.1, OON71438.1
Mixed, incl. Nucleoside monophosphate catabolic process, and Helix-turn-helix domain: OON74934.1, OON74935.1, OON74936.1, OON74937.1, OON74938.1, OON74964.1
Mostly uncharacterized, incl. DNA integration, and PRD domain: OON82082.1, OON82083.1, OON82381.1, OON76387.1, OON76388.1, OON76389.1, OON76390.1, OON76391.1, OON76392.1, OON76393.1, OON72246.1, OON71455.1, OON71444.1, OON71445.1, OON71446.1, OON71447.1, OON71448.1
Mixed, incl. TniQ, and AAA domain: OON82082.1, OON82083.1, OON82381.1, OON71455.1, OON71444.1, OON71445.1
Mixed, incl. Alanine racemase, N-terminal, and Aminotransferase class-V: OON76387.1, OON76388.1, OON76389.1, OON76390.1, OON76391.1
Mostly uncharacterized, incl. Protein maturation, and Domain of unknown function DUF6603: B1H18_00545, OON82860.1, OON82933.1, OON82030.1, OON82117.1, OON82232.1, OON81145.1, OON80777.1, OON80691.1, OON77277.1, B1H18_19480, OON76982.1, OON76198.1, OON76199.1, OON76200.1, OON76005.1, OON74945.1, OON74966.1, OON74028.1, OON74060.1, OON74029.1, OON73455.1, OON73262.1, OON73263.1, OON73264.1, OON73265.1, OON73266.1, OON73047.1, OON72936.1, OON72939.1, OON72438.1, OON72256.1, OON72185.1, OON71344.1, OON71345.1, OON71346.1, OON71347.1
Mostly uncharacterized, incl. CAAX-box protein processing, and Protein of unknown function DUF6545: OON82860.1, OON82933.1, OON82030.1, OON82117.1, OON81145.1, OON76982.1, OON76005.1, OON74945.1, OON74966.1, OON74028.1, OON74060.1, OON74029.1, OON73455.1, OON73262.1, OON73263.1, OON73264.1, OON73265.1, OON73266.1, OON73047.1, OON72939.1, OON72256.1, OON72185.1
Mixed, incl. Protein of unknown function DUF6545, and Clavaminate synthase-like: OON74028.1, OON74060.1, OON74029.1, OON73455.1, OON73262.1, OON73263.1, OON73264.1, OON73265.1, OON73266.1, OON73047.1, OON72939.1
Mixed, incl. Clavaminate synthase-like, and Protein of unknown function DUF6545: OON74028.1, OON74060.1, OON74029.1, OON73455.1, OON72939.1
Mixed, incl. CAAX-box protein processing, and Polyketide cyclase SnoaL-like: OON82860.1, OON82933.1, OON82030.1, OON82117.1, OON81145.1, OON76982.1, OON76005.1, OON74945.1, OON74966.1, OON72256.1, OON72185.1
Mixed, incl. CAAX-box protein processing, and PGBD superfamily: OON82933.1, OON81145.1, OON76982.1, OON72256.1, OON72185.1
Mixed, incl. Domain of unknown function DUF6603, and Peptidyl-lysine modification to peptidyl-hypusine: B1H18_00545, OON82232.1, OON80777.1, OON80691.1, OON77277.1, B1H18_19480, OON76198.1, OON76199.1, OON76200.1, OON72936.1, OON72438.1, OON71344.1, OON71345.1, OON71346.1, OON71347.1
Mixed, incl. Domain of unknown function DUF6603, and Peptidyl-lysine modification to peptidyl-hypusine: OON82232.1, OON76198.1, OON76199.1, OON76200.1, OON72936.1
Thioesterase domain, and Fermentation: OON82046.1, OON80137.1, lcdH, OON80139.1, OON80140.1, OON78899.1, OON72976.1, OON72201.1
Acetyltransferase (GNAT) family, and Biosynthesis of ansamycins: OON80777.1, OON80691.1, OON77277.1, B1H18_19480, OON72438.1
Mostly uncharacterized, incl. Cyclodipeptide synthase, and Transglutaminase-like superfamily: OON82586.1, OON82646.1, B1H18_00990, OON82856.1, OON81447.1, OON80018.1, OON78767.1, OON78895.1, B1H18_15825, OON76966.1, OON76967.1, OON77038.1, OON74423.1, OON72552.1, OON72156.1, OON72073.1, OON72087.1, OON72088.1, OON72074.1, OON72075.1, OON71440.1, OON71441.1, OON71442.1, OON71331.1
Mostly uncharacterized, incl. Transglutaminase-like superfamily, and Cyclodipeptide synthase: OON82586.1, OON82646.1, B1H18_00990, OON82856.1, OON81447.1, OON80018.1, OON78767.1, OON78895.1, B1H18_15825, OON76966.1, OON76967.1, OON77038.1, OON74423.1, OON72552.1, OON72156.1, OON71440.1, OON71441.1, OON71442.1, OON71331.1
Mixed, incl. Transglutaminase-like superfamily, and Protein serine/threonine/tyrosine kinase activity: OON81447.1, OON78895.1, OON76966.1, OON76967.1, OON77038.1, OON72552.1, OON72156.1, OON71331.1
Mixed, incl. PucR C-terminal helix-turn-helix domain, and Carboxylic ester hydrolase activity: OON82586.1, OON82646.1, B1H18_00990, OON80018.1, OON74423.1
Mixed, incl. Cyclodipeptide synthase, and Oxoglutarate/iron-dependent dioxygenase: OON72073.1, OON72087.1, OON72088.1, OON72074.1, OON72075.1
Mostly uncharacterized, incl. Protein kinase-like domain superfamily, and N-acetyltransferase activity: OON82670.1, OON82697.1, OON83011.1, OON82034.1, OON81945.1, OON81752.1, OON81805.1, OON81971.1, OON81349.1, OON81484.1, OON81090.1, OON80805.1, OON80860.1, OON80861.1, OON80862.1, OON80593.1, OON80702.1, OON80595.1, OON80609.1, OON79611.1, B1H18_14920, OON78765.1, OON78766.1, OON78793.1, vgb, lysS, OON77964.1, OON77983.1, OON77984.1, OON78048.1, OON76939.1, OON76422.1, OON76439.1, OON76445.1, OON76484.1, OON76446.1, OON75635.1, OON75374.1, OON74882.1, OON74883.1, OON72940.1, OON72947.1, B1H18_29230, OON72649.1, OON72667.1, OON72650.1, OON72651.1, OON72409.1, OON72410.1, OON72164.1, OON72165.1, OON71560.1, OON71540.1, B1H18_34235
Mostly uncharacterized, incl. Protein kinase-like domain superfamily, and Schlafen group 3-like, DNA/RNA helicase domain: OON82670.1, OON82697.1, OON83011.1, OON82034.1, OON81945.1, OON81752.1, OON81805.1, OON81971.1, OON81349.1, OON81484.1, OON81090.1, OON80805.1, OON80593.1, OON80702.1, OON80595.1, OON80609.1, B1H18_14920, OON78765.1, OON78766.1, OON78793.1, vgb, lysS, OON77964.1, OON77983.1, OON77984.1, OON78048.1, OON76939.1, OON76422.1, OON76445.1, OON76484.1, OON76446.1, OON75635.1, OON75374.1, OON74882.1, OON74883.1, OON72940.1, OON72947.1, OON72409.1, OON72410.1, OON72164.1, OON72165.1, OON71560.1, OON71540.1, B1H18_34235
Mostly uncharacterized, incl. Schlafen group 3-like, DNA/RNA helicase domain, and Cyclic phosphodiesterase: OON82670.1, OON83011.1, OON82034.1, OON81805.1, OON81971.1, OON81349.1, OON81484.1, OON81090.1, OON80805.1, OON80593.1, OON80702.1, OON80595.1, OON80609.1, B1H18_14920, OON78793.1, lysS, OON77983.1, OON77984.1, OON78048.1, OON76939.1, OON76422.1, OON75635.1, OON75374.1, OON74882.1, OON74883.1, OON72940.1, OON72947.1, OON72409.1, OON72410.1, OON72164.1, OON72165.1, OON71560.1, OON71540.1, B1H18_34235
Mostly uncharacterized, incl. Cyclic phosphodiesterase, and Phosphotransferase enzyme family: OON82670.1, OON83011.1, OON82034.1, OON81805.1, OON81971.1, OON80609.1, B1H18_14920, lysS, OON77983.1, OON77984.1, OON76939.1, OON75374.1, OON74882.1, OON74883.1, OON72947.1, OON72409.1, OON72410.1, OON72164.1, OON72165.1, OON71560.1, B1H18_34235
Mostly uncharacterized, incl. Phosphotransferase enzyme family, and Ami_2: OON82670.1, OON83011.1, OON82034.1, OON80609.1, B1H18_14920, OON77983.1, OON77984.1, OON76939.1, OON75374.1, OON74882.1, OON74883.1, OON72947.1, OON72409.1, OON72410.1, OON71560.1, B1H18_34235
Mixed, incl. B12 binding domain, and NUDIX domain: OON82670.1, OON80609.1, B1H18_14920, OON76939.1, OON74882.1, OON74883.1, OON72947.1, OON72409.1, OON72410.1, OON71560.1, B1H18_34235
Mixed, incl. B12 binding domain, and NUDIX hydrolase: OON82670.1, B1H18_14920, OON74882.1, OON74883.1, OON71560.1, B1H18_34235
Mixed, incl. Helix_turn_helix, Arsenical Resistance Operon Repressor, and Phosphotransferase enzyme family: OON80609.1, OON76939.1, OON72947.1, OON72409.1, OON72410.1
Mixed, incl. Ami_2, and Phosphotransferase enzyme family: OON83011.1, OON82034.1, OON77983.1, OON77984.1, OON75374.1
Cyclic phosphodiesterase, and lysyl-tRNA aminoacylation: OON81805.1, OON81971.1, lysS, OON72164.1, OON72165.1
Mixed, incl. Schlafen group 3-like, DNA/RNA helicase domain, and Trypsin-like serine protease: OON81349.1, OON81484.1, OON81090.1, OON80805.1, OON80593.1, OON80702.1, OON80595.1, OON78793.1, OON78048.1, OON76422.1, OON75635.1, OON72940.1, OON71540.1
Mixed, incl. Peptidyl-serine modification, and TPR repeat: OON80805.1, OON80593.1, OON80702.1, OON80595.1, OON75635.1
Mixed, incl. Aminoglycoside phosphotransferase activity, and Antibiotic resistance: OON82697.1, OON78765.1, OON78766.1, vgb, OON76445.1, OON76484.1, OON76446.1
Mixed, incl. Peptidase M4, and Peptidase M6-like, domain: OON79611.1, OON76439.1, B1H18_29230, OON72649.1, OON72667.1, OON72650.1, OON72651.1
Mixed, incl. Acetyltransferase (GNAT) domain, and Acetyltransferase (GNAT) domain: OON82444.1, OON82345.1, OON82346.1, OON82347.1, OON81214.1, OON81215.1, OON81216.1
Mixed, incl. Branched-chain amino acid metabolic process, and Oxidoreductase activity, acting on the aldehyde or oxo group of donors, disulfide as acceptor: OON82794.1, OON82154.1, OON81913.1, OON81719.1, OON81861.1, OON81463.1, OON81396.1, pckG, leuC, leuD, leuA, OON80969.1, OON80718.1, OON80645.1, OON80019.1, OON79624.1, OON79697.1, OON79698.1, ilvC, leuB, OON79721.1, OON79724.1, OON77656.1, OON77700.1, OON77701.1, OON77702.1, lipB, lipA, OON77390.1, OON76671.1, prs, ppc, OON75621.1, OON75390.1, OON74352.1, OON74374.1, OON73845.1, B1H18_27750, OON73314.1, OON72904.1, OON72905.1, OON72906.1, OON72743.1, OON72758.1, OON72621.1, OON72535.1, OON72172.1, OON71729.1, ilvD, OON71549.1, OON71551.1, leuC-2, leuD-2
Mostly uncharacterized, incl. Gas vesicle, and Gas vesicle protein GvpL/GvpF: OON82660.1, OON82999.1, OON82661.1, OON83000.1, OON82662.1, OON82663.1, OON82664.1, OON82665.1, gvpA, OON82667.1, OON82709.1, B1H18_01995, OON82831.1, B1H18_02020, OON82171.1, OON82172.1, OON82173.1, B1H18_03790, B1H18_05200, OON81753.1, OON80806.1, OON80807.1, OON80954.1, OON80808.1, OON80864.1, OON80865.1, OON80866.1, OON80934.1, OON80032.1, OON79606.1, OON79607.1, OON79311.1, OON79312.1, OON79224.1, B1H18_14820, OON79226.1, OON79227.1, OON79228.1, gvpA-2, OON79230.1, OON76011.1, OON76012.1, OON75575.1, OON75576.1, OON75577.1, OON74889.1, OON72959.1, OON72948.1, B1H18_29540, OON72533.1, OON72444.1, OON71583.1, OON71584.1, OON71585.1, OON70422.1, OON70424.1, OON70425.1
